MapMan bin: RNA processing > mRNA sequestration > mRNA endoribonuclease (G3BP)
Species: Tripterygium wilfordii
Database: MapMan bin assignment (PLAZA 5.0)
Identifier: 16.8.1
Parent bin: RNA processing > mRNA sequestration

Genes assigned to this bin (12):
TWI18G1452, TWI60G0492, TWI79G0840, TWI09G0211, TWI36G0101, TWI31G1050, TWI75G1790, TWI32G0419, TWI31G0461, TWI73G1123, TWI18G1062, TWI12G1449
